Pathway: Selenocompound metabolism - Coxiella endosymbiont of Amblyomma nuttalli
KEGG pathway ceno00450
Organism: Coxiella endosymbiont of Amblyomma nuttalli (Prokaryotes > Bacteria > other Gammaproteobacteria > Coxiella)
Derived from the reference map by orthology, which does not show that the pathway is active here.
Class: Metabolism > Metabolism of other amino acids

## Reactions
* L-Selenocysteine => L-Alanine + Hydrogen selenide. L-Selenocysteine + Reduced acceptor <=> Hydrogen selenide + L-Alanine + Acceptor (R03599, EC 4.4.1.16). Catalysed by cysteine desulfurase / selenocysteine lyase: CEAn_00327.
* L-Selenomethionine => Selenomethionyl-tRNA(Met). ATP + L-Selenomethionine + tRNA(Met) <=> AMP + Diphosphate + Selenomethionyl-tRNA(Met) (R04773, EC 6.1.1.10). Catalysed by methionyl-tRNA synthetase: CEAn_00695.
* Selenite => Hydrogen selenide. Hydrogen selenide + 3 NADP+ + 3 H2O <=> Selenite + 3 NADPH + 5 H+ (R03596, EC 1.8.1.9). Catalysed by thioredoxin reductase (NADPH): CEAn_00546.
* Methylselenic acid => Methaneselenol. 2 NADPH + 2 H+ + Methylselenic acid <=> 2 NADP+ + 2 H2O + Methaneselenol (R09372, EC 1.8.1.9). Catalysed by thioredoxin reductase (NADPH): CEAn_00546.
